Serine Biosynthesis and Metabolism (SMP0392156, PW401824)

Organism: Selenomonas ruminantium AC2024
Category: Metabolite Pathway / Metabolic
Propagated by homology from SMP0000829

Reactions among these elements:
1. 2-Aminoacrylic acid => 2-iminopropanoate
2. 2-iminopropanoate + Water + Hydrogen Ion => Ammonium + Pyruvic acid
3. NAD + Coenzyme A + Pyruvic acid => Acetyl-CoA + Carbon dioxide + NADH

Compounds and other labels in the diagram:
2-Aminoacrylic acid; 2-iminopropanoate; 3-Phosphoglyceric acid; 4Fe-4S; Acetyl-CoA; Adenosine diphosphate; Adenosine triphosphate; Ammonium; Carbon dioxide; Coenzyme A; DL-O-Phosphoserine; Hydrogen Ion; L-Glutamic acid; L-Serine; NAD; NADH; Oxoglutaric acid; Phosphate; Phosphohydroxypyruvic acid; Pyruvic acid; Water

Description:
Serine biosynthesis is a major metabolic pathway in E. coli. Its end product, serine, is not only used in protein synthesis, but also as a precursor for the biosynthesis of glycine, cysteine, tryptophan, and phospholipids. In addition, it directly or indirectly serves as a source of one-carbon units for the biosynthesis of various compounds. The biosynthesis of serine starts with 3-phosphoglyceric acid being metabolized by a NAD driven D-3-phosphoglycerate dehydrogenase / α-ketoglutarate reductase resulting in the release of a NADH, a hydrogen ion and a phosphohydroxypyruvic acid. The latter compound then interacts with an L-glutamic acid through a 3-phosphoserine aminotransferase / phosphohydroxythreonine aminotransferase resulting in oxoglutaric acid and DL-D-phosphoserine. The DL-D-phosphoserine can also be imported into the cytoplasm through a phosphonate ABC transporter. The DL-D-phosphoserine is dephosphorylated by interacting with a water molecule through a phosphoserine phosphatase resulting in the release of a phosphate and an L-serine L-serine is then metabolized by being dehydrated through either a L-serine dehydratase 2 or a L-serine dehydratase 1 resulting in the release of a water molecule, a hydrogen ion and a 2-aminoacrylic acid. The latter compound is an isomer of a 2-iminopropanoate which reacts spontaneously with a water molecule and a hydrogen ion resulting in the release of Ammonium and pyruvic acid. Pyruvic acid then interacts with a coenzyme A through a NAD driven pyruvate dehydrogenase complex resulting in the release of a NADH, a carbon dioxide and an acetyl-CoA.